A KEGG organism pathway
Organism: Mycolicibacterium psychrotolerans (Prokaryotes > Bacteria > Actinomycetota > Mycolicibacterium)
Derived from the reference map by orthology, which does not show that the pathway is active here.

[Reactions]
* Propanoyl-CoA <=> Propenoyl-CoA. Propanoyl-CoA + Oxygen <=> Propenoyl-CoA + Hydrogen peroxide (R12356, EC 1.3.3.6). Catalysed by acyl-CoA oxidase: MPSYJ_29600.
* Propenoyl-CoA <=> 3-Hydroxypropionyl-CoA. 3-Hydroxypropionyl-CoA <=> Propenoyl-CoA + H2O (R03045, EC 4.2.1.17). Catalysed by enoyl-CoA hydratase: MPSYJ_21720, MPSYJ_27270, echA12 (MPSYJ_39490), echA17 (MPSYJ_45700); 3-hydroxyacyl-CoA dehydrogenase / enoyl-CoA hydratase / 3-hydroxybutyryl-CoA epimerase: MPSYJ_18030.
* 3-Oxopropanoate => Acetyl-CoA. 3-Oxopropanoate + CoA + NAD+ <=> Acetyl-CoA + CO2 + NADH + H+ (R00705, EC 1.2.1.18, 1.2.1.27). Catalysed by malonate-semialdehyde dehydrogenase (acetylating) / methylmalonate-semialdehyde dehydrogenase: MPSYJ_28000, mmsA_1 (MPSYJ_46600), mmsA_2 (MPSYJ_53310).
* 3-Oxopropanoate => Acetyl-CoA. 3-Oxopropanoate + CoA + NADP+ <=> Acetyl-CoA + CO2 + NADPH + H+ (R00706, EC 1.2.1.18). Catalysed by malonate-semialdehyde dehydrogenase (acetylating) / methylmalonate-semialdehyde dehydrogenase: MPSYJ_28000, mmsA_1, mmsA_2.
* beta-Alanine <=> 3-Oxopropanoate. beta-Alanine + 2-Oxoglutarate <=> 3-Oxopropanoate + L-Glutamate (R00908, EC 2.6.1.19, 2.6.1.55). Catalysed by 4-aminobutyrate aminotransferase: MPSYJ_34560; 4-aminobutyrate aminotransferase / (S)-3-amino-2-methylpropionate transaminase / 5-aminovalerate transaminase: gabT_1 (MPSYJ_41120), gabT_2 (MPSYJ_47760); taurine---2-oxoglutarate transaminase: MPSYJ_11030, MPSYJ_46610.
* beta-Alanine => Pantothenate. ATP + (R)-Pantoate + beta-Alanine <=> AMP + Diphosphate + Pantothenate (R02473, EC 6.3.2.1). Catalysed by pantoate--beta-alanine ligase: panC (MPSYJ_15340).
* L-Aspartate => beta-Alanine. L-Aspartate <=> beta-Alanine + CO2 (R00489, EC 4.1.1.11, 4.1.1.15). Catalysed by aspartate 1-decarboxylase: panD (MPSYJ_15350); glutamate decarboxylase: gadB (MPSYJ_52520).
* 3-Ureidopropionate <=> beta-Alanine. 3-Ureidopropionate + H2O <=> beta-Alanine + CO2 + Ammonia (R00905, EC 3.5.1.6). Catalysed by beta-ureidopropionase / N-carbamoyl-L-amino-acid hydrolase: MPSYJ_54290.
* 3-Aminopropanal => beta-Alanine. 3-Aminopropanal + NAD+ + H2O <=> beta-Alanine + NADH + H+ (R00904, EC 1.2.1.3). Catalysed by aldehyde dehydrogenase (NAD+): MPSYJ_06460, MPSYJ_07710, MPSYJ_17040, MPSYJ_19090, MPSYJ_26520, MPSYJ_33960.
* 4-Aminobutyraldehyde => 4-Aminobutanoate. 4-Aminobutyraldehyde + NAD+ + H2O <=> 4-Aminobutanoate + NADH + H+ (R02549, EC 1.2.1.3). Catalysed by aldehyde dehydrogenase (NAD+): MPSYJ_06460, MPSYJ_07710, MPSYJ_17040, MPSYJ_19090, MPSYJ_26520, MPSYJ_33960.
* 1,3-Diaminopropane => 3-Aminopropanal. 1,3-Diaminopropane + Oxygen + H2O <=> 3-Aminopropanal + Ammonia + Hydrogen peroxide (R03139, EC 1.4.3.21). Catalysed by primary-amine oxidase: MPSYJ_41010, MPSYJ_44480.

Name of this pathway: beta-Alanine metabolism - Mycolicibacterium psychrotolerans
KEGG pathway mpsc00410
Class: Metabolism > Metabolism of other amino acids
